Organism: Frankliniella occidentalis. Proteins placed by automatic annotation (unreviewed entries).

Sub-pathway: protein N(6)-(lipoyl)lysine from octanoyl-[acyl-carrier-protein]
Step 1 of 2: lipoyl(octanoyl) transferase (EC 2.3.1.181). Genes: LOC113205853 (A0A6J1SFM6)
  octanoyl-[ACP] + L-lysyl-[protein] = N(6)-octanoyl-L-lysyl-[protein] + holo-[ACP] + H(+) [RHEA:17665]
Step 2 of 2: lipoyl synthase (EC 2.8.1.8). Genes: LOC113210807 (A0A6J1SZI7)
  [[Fe-S] cluster scaffold protein carrying a second [4Fe-4S](2+) cluster] + N(6)-octanoyl-L-lysyl-[protein] + 2 oxidized [2Fe-2S]-[ferredoxin] + 2 S-adenosyl-L-methionine + 4 H(+) = [[Fe-S] cluster scaffold protein] + N(6)-[(R)-dihydrolipoyl]-L-lysyl-[protein] + 4 Fe(3+) + 2 hydrogen sulfide + 2 5'-deoxyadenosine + 2 L-methionine + 2 reduced [2Fe-2S]-[ferredoxin] [RHEA:16585]

Pathway: protein lipoylation via endogenous pathway (protein modification) in Frankliniella occidentalis.
